Selective autophagy

Organism: Dictyostelium discoideum
Source: Reactome R-DDI-9663891; GO: macroautophagy (GO:0016236)

Inferred computationally, by protein orthology, from the curated human pathway; names of forms and residue numbers follow that pathway's proteins.

References, PMID: 28399394

Parent pathway: Macroautophagy
Contains the pathways:
- Pexophagy
- Aggrephagy
- Mitophagy

Members (sub-pathways included) (36): DDB_G0284133, DDB_G0290491, abcC1, abcC10, abcC12, abcC13, abcC14, abcC15, abcC2, abcC3, abcC5, abcC6, abcC7, abcC9, atg1, atg8, atr1, cenA, cenB, dhcA, dicA, dlcB, dync1li1, hdaC, hdaD, pex5, ube2n, ube2v, ubqB, ubqD, ubqF, ubqG, ubqH, ubqI, ubqJ, ubqO